Protein lipoylation via endogenous pathway in Verticillium alfalfae VaMs.102

Class: Protein modification. Proteins placed by automatic annotation (unreviewed entries).

Sub-pathway: protein N(6)-(lipoyl)lysine from octanoyl-[acyl-carrier-protein]
Step 2 of 2: lipoyl synthase (EC 2.8.1.8). Genes: VDBG_02344 (C9SA22)
  [[Fe-S] cluster scaffold protein carrying a second [4Fe-4S](2+) cluster] + N(6)-octanoyl-L-lysyl-[protein] + 2 oxidized [2Fe-2S]-[ferredoxin] + 2 S-adenosyl-L-methionine + 4 H(+) = [[Fe-S] cluster scaffold protein] + N(6)-[(R)-dihydrolipoyl]-L-lysyl-[protein] + 4 Fe(3+) + 2 hydrogen sulfide + 2 5'-deoxyadenosine + 2 L-methionine + 2 reduced [2Fe-2S]-[ferredoxin] [RHEA:16585]
